Glycolysis in Lynx pardinus

Class: Carbohydrate degradation. Proteins placed by automatic annotation (unreviewed entries).

Sub-pathway: D-glyceraldehyde 3-phosphate and glycerone phosphate from D-glucose
Step 1 of 4: hexokinase (EC 2.7.1.1); glucokinase (EC 2.7.1.2). Genes: LYPA_23C011507 (A0A485MH90), LYPA_23C018881 (A0A485MSD0), LYPA_23C018878 (A0A485MTW0), LYPA_23C001256 (A0A485N843)
  D-glucose + ATP = D-glucose 6-phosphate + ADP + H(+) [RHEA:17825]
  a D-hexose + ATP = a D-hexose 6-phosphate + ADP + H(+) [RHEA:22740]
  D-fructose + ATP = D-fructose 6-phosphate + ADP + H(+) [RHEA:16125]
Step 2 of 4: glucose-6-phosphate isomerase (EC 5.3.1.9). Genes: pgi (LYPA_23C003231, A0A485PK33)
  alpha-D-glucose 6-phosphate = beta-D-fructose 6-phosphate [RHEA:11816]
Step 3 of 4: 6-phosphofructokinase (EC 2.7.1.11). Genes: LYPA_23C022582 (A0A485MJP7), LYPA_23C020731 (A0A485MW05), LYPA_23C021288 (A0A485NB32)
  beta-D-fructose 6-phosphate + ATP = beta-D-fructose 1,6-bisphosphate + ADP + H(+) [RHEA:16109]
Step 4 of 4: fructose-bisphosphate aldolase (EC 4.1.2.13). Genes: LYPA_23C020860 (A0A485PHT2)
  beta-D-fructose 1,6-bisphosphate = D-glyceraldehyde 3-phosphate + dihydroxyacetone phosphate [RHEA:14729]
Step 4 of 4: fructose-bisphosphate aldolase (EC 4.1.2.13). Genes: LYPA_23C017226 (A0A485MR20), LYPA_23C006785 (A0A485PCZ7)
  beta-D-fructose 1,6-bisphosphate = D-glyceraldehyde 3-phosphate + dihydroxyacetone phosphate [RHEA:14729]
  beta-D-fructose 1-phosphate = D-glyceraldehyde + dihydroxyacetone phosphate [RHEA:30851]

Sub-pathway: D-glyceraldehyde 3-phosphate from glycerone phosphate
Step 1 of 1: triose-phosphate isomerase (EC 5.3.1.1); methylglyoxal synthase (EC 4.2.3.3). Genes: LYPA_23C009162 (A0A485MNE7), LYPA_23C006560 (A0A485NKZ2)
  D-glyceraldehyde 3-phosphate = dihydroxyacetone phosphate [RHEA:18585]
  dihydroxyacetone phosphate = methylglyoxal + phosphate [RHEA:17937]

Sub-pathway: pyruvate from D-glyceraldehyde 3-phosphate
Step 1 of 5: glyceraldehyde-3-phosphate dehydrogenase (phosphorylating) (EC 1.2.1.12); glyceraldehyde-3-phosphate dehydrogenase (NAD(P)(+)) (phosphorylating) (EC 1.2.1.59). Genes: LYPA_23C008760 (A0A485P4J7)
  D-glyceraldehyde 3-phosphate + phosphate + NAD(+) = (2R)-3-phospho-glyceroyl phosphate + NADH + H(+) [RHEA:10300]
Step 1 of 5: glyceraldehyde-3-phosphate dehydrogenase (phosphorylating) (EC 1.2.1.12); glyceraldehyde-3-phosphate dehydrogenase (NAD(P)(+)) (phosphorylating) (EC 1.2.1.59). Genes: LYPA_23C005800 (A0A485MF67), LYPA_23C021127 (A0A485MMV7), LYPA_23C011864 (A0A485NV26)
  D-glyceraldehyde 3-phosphate + phosphate + NAD(+) = (2R)-3-phospho-glyceroyl phosphate + NADH + H(+) [RHEA:10300]
  S-nitroso-L-cysteinyl-[GAPDH] + L-cysteinyl-[protein] = L-cysteinyl-[GAPDH] + S-nitroso-L-cysteinyl-[protein] [RHEA:66684]
Step 2 of 5: phosphoglycerate kinase (EC 2.7.2.3). Genes: LYPA_23C019902 (A0A485NMU0)
  (2R)-3-phosphoglycerate + ATP = (2R)-3-phospho-glyceroyl phosphate + ADP [RHEA:14801]
Step 2 of 5: phosphoglycerate kinase (EC 2.7.2.3); non-specific serine/threonine protein kinase (EC 2.7.11.1). Genes: LYPA_23C008562 (A0A485MKG6), LYPA_23C006531 (A0A485MSX1)
  (2R)-3-phosphoglycerate + ATP = (2R)-3-phospho-glyceroyl phosphate + ADP [RHEA:14801]
  L-seryl-[protein] + ATP = O-phospho-L-seryl-[protein] + ADP + H(+) [RHEA:17989]
Step 4 of 5: phosphopyruvate hydratase (EC 4.2.1.11). Genes: LYPA_23C016061 (A0A485N0K3), LYPA_23C010489 (A0A485N8Q8), LYPA_23C009705 (A0A485P588), LYPA_23C018863 (A0A485PQ07)
  (2R)-2-phosphoglycerate = phosphoenolpyruvate + H2O [RHEA:10164]
Step 5 of 5: pyruvate kinase (EC 2.7.1.40). Genes: LYPA_23C008025 (A0A485PB73)
  pyruvate + ATP = phosphoenolpyruvate + ADP + H(+) [RHEA:18157]

Not placed at a step:
Other members. Genes: LYPA_23C005783 (A0A485MDB7), LYPA_23C019591 (A0A485PTK4)
